MapMan bin: Solute transport > carrier-mediated transport > IT superfamily > proton:sodium cation antiporter (NHD)
Species: Sequoiadendron giganteum
Database: MapMan bin assignment (PLAZA 5.0)
Identifier: 24.2.7.3
Parent bin: Solute transport > carrier-mediated transport > IT superfamily

Genes assigned to this bin (2):
- SEGI_32792
- SEGI_35862
